Organism: Physcomitrium patens
Source: MapMan bin assignment (MapMan store resource 542)

Genes assigned to this bin (5):
pp3c25_8060v3.1 pp3c15_2850v3.1 pp3c25_8050v3.1 pp3c15_20440v3.1 pp3c5_9070v3.1

MapMan bin: Multi-process regulation > phosphatidylinositol and inositol phosphate system > phosphatidylinositol 3,5-bisphosphate signalling > phosphatidylinositol 3,5-bisphosphate 5-phosphatase (SAC1)
Identifier: 27.6.3.3
Parent bin: Multi-process regulation > phosphatidylinositol and inositol phosphate system > phosphatidylinositol 3,5-bisphosphate signalling
